Purine nucleoside salvage in Desulfoprunum benzoelyticum

Class: Purine metabolism. Proteins placed by automatic annotation (unreviewed entries).

Other members. Genes: HNQ81_001514 (A0A840V1R6)
